Organism: Catellatospora methionotrophica. Proteins placed by automatic annotation (unreviewed entries).

Sub-pathway: iminoaspartate from L-aspartate (oxidase route)
Step 1 of 1: L-aspartate oxidase (EC 1.4.3.16). Genes: nadB (Cme02nite_27210, A0A8J3PF67)
  L-aspartate + O2 = iminosuccinate + H2O2 [RHEA:25876]

Sub-pathway: nicotinate D-ribonucleotide from nicotinate
Step 1 of 1: nicotinate phosphoribosyltransferase (EC 6.3.4.21). Genes: pncB (Cme02nite_18800, A0A8J3PEP5)
  5-phospho-alpha-D-ribose 1-diphosphate + nicotinate + ATP + H2O = nicotinate beta-D-ribonucleotide + ADP + phosphate + diphosphate [RHEA:36163]

Sub-pathway: quinolinate from L-kynurenine
Step 1 of 3: kynurenine 3-monooxygenase (EC 1.14.13.9). Genes: kmo (Cme02nite_21200, A0A8J3PEX4)
  L-kynurenine + NADPH + O2 + H(+) = 3-hydroxy-L-kynurenine + NADP(+) + H2O [RHEA:20545]
Step 2 of 3: kynureninase (EC 3.7.1.3). Genes: kynU (Cme02nite_21190, A0A8J3PE49)
  L-kynurenine + H2O = anthranilate + L-alanine + H(+) [RHEA:16813]
  3-hydroxy-L-kynurenine + H2O = 3-hydroxyanthranilate + L-alanine + H(+) [RHEA:25143]
Step 3 of 3: 3-hydroxyanthranilate 3,4-dioxygenase (EC 1.13.11.6). Genes: nbaC (Cme02nite_21270, A0A8J3LG17)
  3-hydroxyanthranilate + O2 = (2Z,4Z)-2-amino-3-carboxymuconate 6-semialdehyde [RHEA:17953]

Sub-pathway: quinolinate from iminoaspartate
Step 1 of 1: quinolinate synthase (EC 2.5.1.72). Genes: nadA (Cme02nite_13940, A0A8J3L1W8)
  iminosuccinate + dihydroxyacetone phosphate = quinolinate + phosphate + 2 H2O + H(+) [RHEA:25888]

Sub-pathway: nicotinate D-ribonucleotide from quinolinate
Step 1 of 1: nicotinate-nucleotide diphosphorylase (carboxylating) (EC 2.4.2.19). Genes: Cme02nite_27220 (A0A8J3L8V6)
  nicotinate beta-D-ribonucleotide + CO2 + diphosphate = quinolinate + 5-phospho-alpha-D-ribose 1-diphosphate + 2 H(+) [RHEA:12733]

Sub-pathway: deamido-NAD(+) from nicotinate D-ribonucleotide
Step 1 of 1: nicotinate-nucleotide adenylyltransferase (EC 2.7.7.18). Genes: nadD (Cme02nite_51850, A0A8J3L9I5)
  nicotinate beta-D-ribonucleotide + ATP + H(+) = deamido-NAD(+) + diphosphate [RHEA:22860]

Sub-pathway: NAD(+) from deamido-NAD(+) (L-Gln route)
Step 1 of 1: NAD(+) synthase (glutamine-hydrolyzing) (EC 6.3.5.1). Genes: nadE (Cme02nite_61370, A0A8J3LRY0)
  deamido-NAD(+) + L-glutamine + ATP + H2O = L-glutamate + AMP + diphosphate + NAD(+) + H(+) [RHEA:24384]

Pathway: NAD(+) biosynthesis (cofactor biosynthesis) in Catellatospora methionotrophica.
